# Inositol phosphate metabolism - Hydrogenimonas thermophila
KEGG pathway htm00562
Organism: Hydrogenimonas thermophila (Prokaryotes > Bacteria > Campylobacterota > Hydrogenimonas)
Genes are placed on KEGG's reference pathway by orthology. The organism may not use every step.
Class: Metabolism > Carbohydrate metabolism

## Reactions
* 1D-myo-Inositol 3-phosphate => myo-Inositol. 1D-myo-Inositol 3-phosphate + H2O <=> myo-Inositol + Orthophosphate (R01187, EC 3.1.3.25). Catalysed by myo-inositol-1(or 4)-monophosphatase: RZR91_04855, RZR91_06630.
* Inositol 1-phosphate => myo-Inositol. Inositol 1-phosphate + H2O <=> myo-Inositol + Orthophosphate (R01185, EC 3.1.3.25). Catalysed by myo-inositol-1(or 4)-monophosphatase: RZR91_04855, RZR91_06630.
* Glycerone phosphate => D-Glyceraldehyde 3-phosphate. D-Glyceraldehyde 3-phosphate <=> Glycerone phosphate (R01015, EC 5.3.1.1). Catalysed by triosephosphate isomerase (TIM): RZR91_11180.
* myo-Inositol 4-phosphate => myo-Inositol. myo-Inositol 4-phosphate + H2O <=> myo-Inositol + Orthophosphate (R01186, EC 3.1.3.25). Catalysed by myo-inositol-1(or 4)-monophosphatase: RZR91_04855, RZR91_06630.
